CDP-diacylglycerol biosynthesis in Tetragenococcus muriaticus 3MR10-3

Class: Phospholipid metabolism. Proteins placed by automatic annotation (unreviewed entries).

Sub-pathway: CDP-diacylglycerol from sn-glycerol 3-phosphate
Step 3 of 3: phosphatidate cytidylyltransferase (EC 2.7.7.41). Genes: TMU3MR103_1678 (A0A091C256)
  a 1,2-diacyl-sn-glycero-3-phosphate + CTP + H(+) = a CDP-1,2-diacyl-sn-glycerol + diphosphate [RHEA:16229]
